Pathway: Glycolysis / Gluconeogenesis - Spiroplasma phoeniceum
KEGG pathway sphh00010
Organism: Spiroplasma phoeniceum (Prokaryotes > Bacteria > Mycoplasmatota > Spiroplasma)
Derived from the reference map by orthology, which does not show that the pathway is active here.
Class: Metabolism > Carbohydrate metabolism

Glycolysis (Embden-Meyerhof pathway), glucose => pyruvate (module M00001, complete in this genome):
1) alpha-D-Glucose => alpha-D-Glucose 6-phosphate. ATP + alpha-D-Glucose <=> ADP + alpha-D-Glucose 6-phosphate (R01786, EC 2.7.1.2). Catalysed by glucokinase: SDAV_001101.
2) alpha-D-Glucose 6-phosphate <=> D-Fructose 6-phosphate (R13199, EC 5.3.1.9). Catalysed by glucose-6-phosphate isomerase: SDAV_00860.
3) D-Fructose 6-phosphate => D-Fructose 1,6-bisphosphate. ATP + D-Fructose 6-phosphate <=> ADP + D-Fructose 1,6-bisphosphate (R00756, EC 2.7.1.11). Catalysed by 6-phosphofructokinase 1: SDAV_001643.
4) D-Fructose 1,6-bisphosphate <=> Glycerone phosphate + D-Glyceraldehyde 3-phosphate (R01068, EC 4.1.2.13). Catalysed by fructose-bisphosphate aldolase, class II: SDAV_002219.
5) Glycerone phosphate <=> D-Glyceraldehyde 3-phosphate. D-Glyceraldehyde 3-phosphate <=> Glycerone phosphate (R01015, EC 5.3.1.1). Catalysed by triosephosphate isomerase (TIM): SDAV_00916.
6) D-Glyceraldehyde 3-phosphate <=> 3-Phospho-D-glyceroyl phosphate. D-Glyceraldehyde 3-phosphate + Orthophosphate + NAD+ <=> 3-Phospho-D-glyceroyl phosphate + NADH + H+ (R01061, EC 1.2.1.12). Catalysed by glyceraldehyde 3-phosphate dehydrogenase (phosphorylating): SDAV_00905.
7) 3-Phospho-D-glyceroyl phosphate <=> 3-Phospho-D-glycerate. ATP + 3-Phospho-D-glycerate <=> ADP + 3-Phospho-D-glyceroyl phosphate (R01512, EC 2.7.2.3). Catalysed by phosphoglycerate kinase: SDAV_00937.
8) 3-Phospho-D-glycerate <=> 2-Phospho-D-glycerate. 2-Phospho-D-glycerate <=> 3-Phospho-D-glycerate (R01518, EC 5.4.2.12). Catalysed by 2,3-bisphosphoglycerate-independent phosphoglycerate mutase: SDAV_00677.
9) 2-Phospho-D-glycerate <=> Phosphoenolpyruvate. 2-Phospho-D-glycerate <=> Phosphoenolpyruvate + H2O (R00658, EC 4.2.1.11). Catalysed by enolase 1/2/3: SDAV_001792.
10) Phosphoenolpyruvate => Pyruvate. ATP + Pyruvate <=> ADP + Phosphoenolpyruvate (R00200, EC 2.7.1.40). Catalysed by pyruvate kinase: SDAV_001642.

Further reactions:
* D-Fructose 1,6-bisphosphate => D-Fructose 6-phosphate. D-Fructose 1,6-bisphosphate + H2O <=> D-Fructose 6-phosphate + Orthophosphate (R00762, EC 3.1.3.11). Catalysed by fructose-1,6-bisphosphatase II: SDAV_001983.
* Pyruvate + Thiamin diphosphate => 2-(alpha-Hydroxyethyl)thiamine diphosphate. Pyruvate + Thiamin diphosphate <=> 2-(alpha-Hydroxyethyl)thiamine diphosphate + CO2 (R00014, EC 1.2.4.1). Catalysed by pyruvate dehydrogenase E1 component subunit alpha: SDAV_00717.
* 2-(alpha-Hydroxyethyl)thiamine diphosphate + Enzyme N6-(lipoyl)lysine <=> [Dihydrolipoyllysine-residue acetyltransferase] S-acetyldihydrolipoyllysine + Thiamin diphosphate (R03270, EC 1.2.4.1). Catalysed by pyruvate dehydrogenase E1 component subunit alpha: SDAV_00717.
* beta-D-Glucose => beta-D-Glucose 6-phosphate. ATP + beta-D-Glucose <=> ADP + beta-D-Glucose 6-phosphate (R01600, EC 2.7.1.2). Catalysed by glucokinase: SDAV_001101.
* alpha-D-Glucose 6-phosphate <=> beta-D-Glucose 6-phosphate (R02739, EC 5.3.1.9). Catalysed by glucose-6-phosphate isomerase: SDAV_00860.
* alpha-D-Glucose 6-phosphate <=> beta-D-Fructose 6-phosphate (R02740, EC 5.3.1.9). Catalysed by glucose-6-phosphate isomerase: SDAV_00860.
* D-Glyceraldehyde 3-phosphate => 3-Phospho-D-glycerate. D-Glyceraldehyde 3-phosphate + NADP+ + H2O <=> 3-Phospho-D-glycerate + NADPH + H+ (R01058, EC 1.2.1.9). Catalysed by glyceraldehyde-3-phosphate dehydrogenase (NADP+): SDAV_00537.
* (S)-Lactate <=> Pyruvate. (S)-Lactate + NAD+ <=> Pyruvate + NADH + H+ (R00703, EC 1.1.1.27). Catalysed by L-lactate dehydrogenase: SDAV_001733.
* D-Glucose 1-phosphate <=> alpha-D-Glucose 6-phosphate (R00959, EC 5.4.2.2). Catalysed by phosphoglucomutase: SDAV_00722.
* D-Glucose => alpha-D-Glucose 6-phosphate. Protein N(pi)-phospho-L-histidine + D-Glucose <=> Protein histidine + alpha-D-Glucose 6-phosphate (R02738, EC 2.7.1.199). Catalysed by sugar PTS system EIIA component: SDAV_002038; glucose PTS system EIICB or EIICBA component: SDAV_001705, SDAV_001831.
* Salicin => Salicin 6-phosphate. Protein N(pi)-phospho-L-histidine + Salicin <=> Protein histidine + Salicin 6-phosphate (R04394, EC 2.7.1.-). Catalysed by sugar PTS system EIIA component: SDAV_002038.
* Salicin 6-phosphate => beta-D-Glucose 6-phosphate. Salicin 6-phosphate + H2O <=> Salicyl alcohol + beta-D-Glucose 6-phosphate (R05134, EC 3.2.1.86). Catalysed by 6-phospho-beta-glucosidase: SDAV_001109.
* Arbutin => Arbutin 6-phosphate. Protein N(pi)-phospho-L-histidine + Arbutin <=> Protein histidine + Arbutin 6-phosphate (R05132, EC 2.7.1.-). Catalysed by sugar PTS system EIIA component: SDAV_002038.
* Arbutin 6-phosphate => beta-D-Glucose 6-phosphate. Arbutin 6-phosphate + H2O <=> Hydroquinone + beta-D-Glucose 6-phosphate (R05133, EC 3.2.1.86). Catalysed by 6-phospho-beta-glucosidase: SDAV_001109.

Modules complete in this genome:
* Glycolysis, core module involving three-carbon compounds (M00002)
* Glycolysis (Embden-Meyerhof pathway), glucose => pyruvate (M00001)
